Valine, leucine, and isoleucine metabolism in Rickettsia amblyommatis Ac37
Subsystem of EMBL GEMs Rickettsia amblyommatis Ac37, a genome-scale metabolic model of Rickettsia amblyommatis Ac37. It holds 8 reactions and 3 genes.
The model file names no subsystems; reactions are grouped by the subsystem or pathway that their identifiers have in BiGG, VMH, KEGG or MetaCyc, so a group may be only a fragment of its pathway.

1. L-threonine deaminase, EC 4.3.1.19
   L-Threonine → 2-Oxobutanoate + Ammonium  (cytosol)
   Genes: WP_014392248.1

2. 2-aceto-2-hydroxybutanoate synthase, EC 2.2.1.6
   2-Oxobutanoate + H+ + Pyruvate → (S)-2-Aceto-2-hydroxybutanoate + CO2  (cytosol)

3. Ketol-acid reductoisomerase (2-Acetolactate), EC 1.1.1.86
   (S)-2-Aceto-2-hydroxybutanoate + H+ + NADPH ⇌ (R)-2,3-Dihydroxy-3-methylpentanoate + NADP+  (cytosol)

4. Dihydroxy-acid dehydratase (2,3-dihydroxy-3-methylpentanoate), EC 4.2.1.9
   (R)-2,3-Dihydroxy-3-methylpentanoate → (S)-3-Methyl-2-oxopentanoate + H2O  (cytosol)
   Genes: WP_053350938.1

5. Isoleucine transaminase, EC 2.6.1.42
   2-Oxoglutarate + L-Isoleucine ⇌ (S)-3-Methyl-2-oxopentanoate + L-Glutamate  (cytosol)
   Genes: WP_053350995.1

6. Leucine transaminase, EC 2.6.1.67
   2-Oxoglutarate + L-Leucine ⇌ 4-Methyl-2-oxopentanoate + L-Glutamate  (cytosol)

7. Leucine transaminase (irreversible), EC 2.6.1.67
   4-Methyl-2-oxopentanoate + L-Glutamate → 2-Oxoglutarate + L-Leucine  (cytosol)
   Genes: WP_053350995.1

8. Valine transaminase, EC 2.6.1.6
   2-Oxoglutarate + L-Valine ⇌ 3-Methyl-2-oxobutanoate + L-Glutamate  (cytosol)
   Genes: WP_053350995.1

Genes: WP_053350938.1, WP_053350995.1, WP_014392248.1